# Protein translocation > chloroplast > thylakoid membrane SRP insertion system

Organism: Aquilegia oxysepala
Source: MapMan bin assignment (PLAZA 5.0)

Protein translocation > chloroplast > thylakoid membrane SRP insertion system > TIC-to-SRP handover factor (LTD) (1):
Aqoxy1G03622

Protein translocation > chloroplast > thylakoid membrane SRP insertion system > stromal sorting factor (STIC2) (2):
Aqoxy7G02301, Aqoxy7G02464

Protein translocation > chloroplast > thylakoid membrane SRP insertion system > SRP43-SRP54 transit complex (2):
Aqoxy6G01856 Aqoxy4G02758

Protein translocation > chloroplast > thylakoid membrane SRP insertion system > SRP receptor protein (cpFtsY) (1):
Aqoxy7G00396

Protein translocation > chloroplast > thylakoid membrane SRP insertion system > membrane insertase (ALB3/ALB4) (2):
Aqoxy3G01355, Aqoxy4G02959

Identifier: 23.1.7
Parent bin: Protein translocation > chloroplast
Child terms with annotated genes: Protein translocation > chloroplast > thylakoid membrane SRP insertion system > TIC-to-SRP handover factor (LTD) (1); Protein translocation > chloroplast > thylakoid membrane SRP insertion system > stromal sorting factor (STIC2) (2); Protein translocation > chloroplast > thylakoid membrane SRP insertion system > SRP43-SRP54 transit complex (2); Protein translocation > chloroplast > thylakoid membrane SRP insertion system > SRP receptor protein (cpFtsY) (1); Protein translocation > chloroplast > thylakoid membrane SRP insertion system > membrane insertase (ALB3/ALB4) (2)
